A KEGG organism pathway
Organism: Borreliella andersonii (Prokaryotes > Bacteria > Spirochaetota > Borreliella)
Genes are placed on KEGG's reference pathway by orthology. The organism may not use every step.
Only part of this genome's gene assignments is listed here.

Reactions
Cys-Gly => Glycine + L-Cysteine. Cys-Gly + H2O <=> L-Cysteine + Glycine (R00899, EC 3.4.13.-). Catalysed by dipeptidase D: pepD (QIA45_03025).
R-S-Cysteinylglycine => S-Substituted L-cysteine + Glycine. R-S-Cysteinylglycine + H2O <=> S-Substituted L-cysteine + Glycine (R04951, EC 3.4.13.-). Catalysed by dipeptidase D: pepD.
NADP+ => NADPH. 6-Phospho-D-gluconate + NADP+ <=> D-Ribulose 5-phosphate + CO2 + NADPH + H+ (R01528, EC 1.1.1.44). Catalysed by 6-phosphogluconate dehydrogenase: gnd (QIA45_02785).
NADP+ => NADPH. beta-D-Glucose 6-phosphate + NADP+ <=> D-Glucono-1,5-lactone 6-phosphate + NADPH + H+ (R02736, EC 1.1.1.363, 1.1.1.49). Catalysed by glucose-6-phosphate 1-dehydrogenase: zwf (QIA45_03200).

The pathway described above: Glutathione metabolism - Borreliella andersonii
KEGG pathway band00480
Class: Metabolism > Metabolism of other amino acids
